IMP biosynthesis via de novo pathway in Sphingomonas psychrotolerans

Class: Purine metabolism. Proteins placed by automatic annotation (unreviewed entries).

Sub-pathway: IMP from 5-formamido-1-(5-phospho-D-ribosyl)imidazole-4-carboxamide
Step 1 of 1: IMP cyclohydrolase (EC 3.5.4.10); phosphoribosylaminoimidazolecarboxamide formyltransferase (EC 2.1.2.3). Genes: purH (CVN68_15345, A0A2K8MH07)
  IMP + H2O = 5-formamido-1-(5-phospho-D-ribosyl)imidazole-4-carboxamide [RHEA:18445]
  (6R)-10-formyltetrahydrofolate + 5-amino-1-(5-phospho-beta-D-ribosyl)imidazole-4-carboxamide = 5-formamido-1-(5-phospho-D-ribosyl)imidazole-4-carboxamide + (6S)-5,6,7,8-tetrahydrofolate [RHEA:22192]

Sub-pathway: N(1)-(5-phospho-D-ribosyl)glycinamide from 5-phospho-alpha-D-ribose 1-diphosphate
Step 1 of 2: amidophosphoribosyltransferase (EC 2.4.2.14). Genes: purF (CVN68_04845, A0A2K8MI00)
  5-phospho-beta-D-ribosylamine + L-glutamate + diphosphate = 5-phospho-alpha-D-ribose 1-diphosphate + L-glutamine + H2O [RHEA:14905]
Step 2 of 2: phosphoribosylamine--glycine ligase (EC 6.3.4.13). Genes: purD (CVN68_18685, A0A2K8MIN7)
  5-phospho-beta-D-ribosylamine + glycine + ATP = N(1)-(5-phospho-beta-D-ribosyl)glycinamide + ADP + phosphate + H(+) [RHEA:17453]

Sub-pathway: N(2)-formyl-N(1)-(5-phospho-D-ribosyl)glycinamide from N(1)-(5-phospho-D-ribosyl)glycinamide (10-formyl THF route)
Step 1 of 1: phosphoribosylglycinamide formyltransferase 1 (EC 2.1.2.2). Genes: purN (CVN68_05005, A0A2K8MI29)
  N(1)-(5-phospho-beta-D-ribosyl)glycinamide + (6R)-10-formyltetrahydrofolate = N(2)-formyl-N(1)-(5-phospho-beta-D-ribosyl)glycinamide + (6S)-5,6,7,8-tetrahydrofolate + H(+) [RHEA:15053]

Sub-pathway: 5-amino-1-(5-phospho-D-ribosyl)imidazole from N(2)-formyl-N(1)-(5-phospho-D-ribosyl)glycinamide
Step 1 of 2: phosphoribosylformylglycinamidine synthase (EC 6.3.5.3). Genes: purS (CVN68_06950, A0A2K8MGQ7), purL (CVN68_20915, A0A2K8MJP6)
  N(2)-formyl-N(1)-(5-phospho-beta-D-ribosyl)glycinamide + L-glutamine + ATP + H2O = 2-formamido-N(1)-(5-O-phospho-beta-D-ribosyl)acetamidine + L-glutamate + ADP + phosphate + H(+) [RHEA:17129]
Step 1 of 2: phosphoribosylformylglycinamidine synthase (EC 6.3.5.3); glutaminase (EC 3.5.1.2). Genes: purQ (CVN68_06955, A0A2K8MD11)
  N(2)-formyl-N(1)-(5-phospho-beta-D-ribosyl)glycinamide + L-glutamine + ATP + H2O = 2-formamido-N(1)-(5-O-phospho-beta-D-ribosyl)acetamidine + L-glutamate + ADP + phosphate + H(+) [RHEA:17129]
  L-glutamine + H2O = L-glutamate + NH4(+) [RHEA:15889]
Step 2 of 2: phosphoribosylformylglycinamidine cyclo-ligase (EC 6.3.3.1). Genes: purM (CVN68_05000, A0A2K8MKQ2)
  2-formamido-N(1)-(5-O-phospho-beta-D-ribosyl)acetamidine + ATP = 5-amino-1-(5-phospho-beta-D-ribosyl)imidazole + ADP + phosphate + H(+) [RHEA:23032]

Sub-pathway: 5-amino-1-(5-phospho-D-ribosyl)imidazole-4-carboxylate from 5-amino-1-(5-phospho-D-ribosyl)imidazole (N5-CAIR route)
Step 1 of 2: 5-(carboxyamino)imidazole ribonucleotide synthase (EC 6.3.4.18). Genes: purK (CVN68_18740, A0A2K8ML59)
  5-amino-1-(5-phospho-beta-D-ribosyl)imidazole + hydrogencarbonate + ATP = 5-carboxyamino-1-(5-phospho-D-ribosyl)imidazole + ADP + phosphate + 2 H(+) [RHEA:19317]
Step 2 of 2: 5-(carboxyamino)imidazole ribonucleotide mutase (EC 5.4.99.18). Genes: purE (CVN68_18745, A0A2K8MIP6)
  5-carboxyamino-1-(5-phospho-D-ribosyl)imidazole + H(+) = 5-amino-1-(5-phospho-D-ribosyl)imidazole-4-carboxylate [RHEA:13193]

Sub-pathway: 5-amino-1-(5-phospho-D-ribosyl)imidazole-4-carboxamide from 5-amino-1-(5-phospho-D-ribosyl)imidazole-4-carboxylate
Step 1 of 2: phosphoribosylaminoimidazolesuccinocarboxamide synthase (EC 6.3.2.6). Genes: purC (CVN68_06945, A0A2K8MCW3)
  5-amino-1-(5-phospho-D-ribosyl)imidazole-4-carboxylate + L-aspartate + ATP = (2S)-2-[5-amino-1-(5-phospho-beta-D-ribosyl)imidazole-4-carboxamido]succinate + ADP + phosphate + 2 H(+) [RHEA:22628]
Step 2 of 2: adenylosuccinate lyase (EC 4.3.2.2). Genes: CVN68_10450 (A0A2K8MEM1)
  (2S)-2-[5-amino-1-(5-phospho-beta-D-ribosyl)imidazole-4-carboxamido]succinate = 5-amino-1-(5-phospho-beta-D-ribosyl)imidazole-4-carboxamide + fumarate [RHEA:23920]
  N(6)-(1,2-dicarboxyethyl)-AMP = fumarate + AMP [RHEA:16853]

Sub-pathway: formate from 10-formyl-5,6,7,8-tetrahydrofolate
Step 1 of 1: formyltetrahydrofolate deformylase (EC 3.5.1.10). Genes: purU (CVN68_17285, A0A2K8MPY6)
  (6R)-10-formyltetrahydrofolate + H2O = (6S)-5,6,7,8-tetrahydrofolate + formate + H(+) [RHEA:19833]
